One subsystem of EMBL GEMs Maribacter arcticus DSM 23546, a genome-scale metabolic model of Maribacter arcticus DSM 23546: 3 reactions and 3 genes.
The model file names no subsystems; reactions are grouped by the subsystem or pathway that their identifiers have in BiGG, VMH, KEGG or MetaCyc, so a group may be only a fragment of its pathway.

- Dihydroneopterin => Glycolaldehyde + 2 Amino 4 hydroxy 6 hydroxymethyl 7 8 dihydropteridine in the cytosol. Dihydroneopterin aldolase, encoded by WP_079512269.1.
- 4-Aminobenzoate + 2 Amino 4 hydroxy 6 hydroxymethyl 7 8 dihydropteridine => Dihydropteroate + H2O in the cytosol. Dihydropteroate synthase, encoded by WP_079510545.1.
- Chorismate + Ammonium => 4-amino-4-deoxychorismate + H2O in the cytosol. PABB (EC 2.6.1.85), encoded by WP_079513349.1.

Subsystem: Folate biosynthesis